# Chromatin organisation > chromatin structure > DNA wrapping > histone (H2A)

Organism: Tarenaya hassleriana
Source: MapMan bin assignment (PLAZA 5.0)

Genes assigned to this bin (19):
- THA.LOC104798868
- THA.LOC104799890
- THA.LOC104799979
- THA.LOC104800645
- THA.LOC104802812
- THA.LOC104803165
- THA.LOC104805846
- THA.LOC104809198
- THA.LOC104809281
- THA.LOC104813407
- THA.LOC104816917
- THA.LOC104817892
- THA.LOC104818042
- THA.LOC104821700
- THA.LOC104821719
- THA.LOC104824182
- THA.LOC104824397
- THA.LOC104826342
- THA.LOC104827005

Identifier: 12.1.1.1
Parent bin: Chromatin organisation > chromatin structure > DNA wrapping
